One subsystem of EMBL GEMs Geodermatophilus ruber DSM 45317, a genome-scale metabolic model of Geodermatophilus ruber DSM 45317: 12 reactions and 16 genes.
The model file names no subsystems; reactions are grouped by the subsystem or pathway that their identifiers have in BiGG, VMH, KEGG or MetaCyc, so a group may be only a fragment of its pathway.

1. Oxoglutarate dehydrogenase (dihydrolipoamide S-succinyltransferase), EC 2.3.1.61
   CoA + S Succinyldihydrolipoamide → Succinyl-CoA + Dihydrolipoamide  (cytosol)
   Genes: WP_091320617.1 or WP_091321651.1

2. Succinyl-CoA synthetase (ADP-forming), EC 6.2.1.5
   ATP + CoA + Succinate ⇌ ADP + Phosphate + Succinyl-CoA  (cytosol)
   Genes: WP_091319430.1 and WP_091319434.1

3. FRD, EC 1.3.5.1
   FADH2 + Fumarate → FAD + Succinate  (cytosol)
   Genes: WP_091322603.1 and WP_091322604.1 and WP_091322605.1 and WP_091322774.1

4. Fumarate reductase, EC 1.3.99.1
   2-Demethylmenaquinol 8 + Fumarate → 2-Demethylmenaquinone 8 + Succinate  (cytosol)

5. Fumarase, EC 4.2.1.2
   Fumarate + H2O ⇌ L-Malate  (cytosol)
   Genes: WP_091325635.1

6. Malate dehydrogenase, EC 1.1.1.37
   L-Malate + NAD+ ⇌ H+ + NADH + Oxaloacetate  (cytosol)
   Genes: WP_091329882.1

7. Citrate synthase, EC 2.3.3.3
   Acetyl-CoA + H2O + Oxaloacetate → Citrate + CoA + H+  (cytosol)
   Genes: WP_091322957.1 or WP_091325632.1

8. Aconitase, EC 4.2.1.3
   Citrate ⇌ Isocitrate  (cytosol)
   Genes: WP_091324394.1

9. Isocitrate dehydrogenase (NADP), EC 1.1.1.42
   Isocitrate + NADP+ ⇌ 2-Oxoglutarate + CO2 + NADPH  (cytosol)
   Genes: WP_091329884.1

10. 2 oxoglutarate decarboxylase, EC 4.1.1.71
   2-Oxoglutarate + H+ → CO2 + Succinic semialdehyde  (cytosol)
   Genes: WP_091328809.1

11. Malate dehydrogenase (ubiquinone 8 as acceptor)
   L-Malate + Ubiquinone-8 → Oxaloacetate + Ubiquinol-8  (cytosol)
   Genes: WP_091321858.1

12. Malate dehydrogenase (menaquinone 8 as acceptor)
   L-Malate + Menaquinone 8 → Menaquinol 8 + Oxaloacetate  (cytosol)
   Genes: WP_091321858.1

Subsystem: Citric Acid Cycle